L-arginine biosynthesis in Nocardia speluncae

Class: Amino-acid biosynthesis. Proteins placed by automatic annotation (unreviewed entries).

Sub-pathway: N(2)-acetyl-L-ornithine from L-glutamate
Step 1 of 4: amino-acid N-acetyltransferase (EC 2.3.1.1); glutamate N-acetyltransferase (EC 2.3.1.35). Genes: argJ (HGA13_25605, A0A846XJL1)
  L-glutamate + acetyl-CoA = N-acetyl-L-glutamate + CoA + H(+) [RHEA:24292]
  N(2)-acetyl-L-ornithine + L-glutamate = N-acetyl-L-glutamate + L-ornithine [RHEA:15349]
Step 2 of 4: acetylglutamate kinase (EC 2.7.2.8). Genes: argB (HGA13_25600, A0A846XLG4)
  N-acetyl-L-glutamate + ATP = N-acetyl-L-glutamyl 5-phosphate + ADP [RHEA:14629]
Step 3 of 4: N-acetyl-gamma-glutamyl-phosphate reductase (EC 1.2.1.38). Genes: argC (HGA13_25610, A0A846XMF9)
  N-acetyl-L-glutamate 5-semialdehyde + phosphate + NADP(+) = N-acetyl-L-glutamyl 5-phosphate + NADPH + H(+) [RHEA:21588]
Step 4 of 4: acetylornithine transaminase (EC 2.6.1.11). Genes: argD (HGA13_25595, A0A846XNZ9)
  N(2)-acetyl-L-ornithine + 2-oxoglutarate = N-acetyl-L-glutamate 5-semialdehyde + L-glutamate [RHEA:18049]

Sub-pathway: carbamoyl phosphate from bicarbonate
Step 1 of 1: carbamoyl-phosphate synthase (glutamine-hydrolyzing) (EC 6.3.5.5). Genes: carA (HGA13_06260, A0A846X8Z3)
  hydrogencarbonate + L-glutamine + 2 ATP + H2O = carbamoyl phosphate + L-glutamate + 2 ADP + phosphate + 2 H(+) [RHEA:18633]
  L-glutamine + H2O = L-glutamate + NH4(+) [RHEA:15889]
Step 1 of 1: carbamoyl-phosphate synthase (glutamine-hydrolyzing) (EC 6.3.5.5); carbamoyl-phosphate synthase (ammonia) (EC 6.3.4.16). Genes: carB (HGA13_06255, A0A846XD61)
  hydrogencarbonate + L-glutamine + 2 ATP + H2O = carbamoyl phosphate + L-glutamate + 2 ADP + phosphate + 2 H(+) [RHEA:18633]
  hydrogencarbonate + NH4(+) + 2 ATP = carbamoyl phosphate + 2 ADP + phosphate + 2 H(+) [RHEA:18029]

Sub-pathway: L-arginine from L-ornithine and carbamoyl phosphate
Step 2 of 3: argininosuccinate synthase (EC 6.3.4.5). Genes: argG (HGA13_25575, A0A846XK81)
  L-citrulline + L-aspartate + ATP = 2-(N(omega)-L-arginino)succinate + AMP + diphosphate + H(+) [RHEA:10932]
Step 3 of 3: argininosuccinate lyase (EC 4.3.2.1). Genes: argH (HGA13_25570, A0A846XJB4)
  2-(N(omega)-L-arginino)succinate = fumarate + L-arginine [RHEA:24020]

Not placed at a step:
Other members. Genes: argR (HGA13_25585, A0A846XS42)
